One subsystem of Path2Models BMID000000141232, a genome-scale metabolic model of Burkholderia vietnamiensis (strain G4 / LMG 22486): 27 reactions and 79 genes.
The model assigns no subsystems; reactions are grouped by the KEGG pathway of their KEGG reaction, so a group may be only a fragment of its pathway. Arrows are two-way because the pipeline did not curate directions.

1. (S)-3-Hydroxybutanoyl-CoA hydro-lyase, EC 4.2.1.-, 4.2.1.116, 4.2.1.17, 4.2.1.55
   H2O + crotonoyl-CoA(4-) <-> (S)-3-hydroxybutanoyl-CoA(4-)  (intracellular)
   Genes: Bcep1808_0521 or Bcep1808_3006 or Bcep1808_4573 or MetaCyc_GJNA_3407_MONOMER or MetaCyc_GJNA_5150_MONOMER or MetaCyc_GJNA_5501_MONOMER

2. (S)-3-Hydroxybutanoyl-CoA:NAD+ oxidoreductase, EC 1.1.1.157, 1.1.1.211, 1.1.1.35
   H(+) + NADH(2-) + acetoacetyl-CoA(4-) <-> (S)-3-hydroxybutanoyl-CoA(4-) + NAD(+)  (intracellular)
   Genes: Bcep1808_1838 or Bcep1808_2826 or Bcep1808_2976 or Bcep1808_3392 or Bcep1808_5069 or Bcep1808_5645

3. (S)-3-Hydroxybutanoyl-CoA:NADP+ oxidoreductase, EC 1.1.1.157, 1.1.1.35
   H(+) + acetoacetyl-CoA(4-) + NADPH <-> (S)-3-hydroxybutanoyl-CoA(4-) + NADP(+)  (intracellular)
   Genes: Bcep1808_3392 or Bcep1808_5069 or Bcep1808_5645 or Bcep1808_1838 or Bcep1808_2826 or Bcep1808_2976

4. Succinate-semialdehyde:NADP+ oxidoreductase, EC 1.2.1.16, 1.2.1.79
   2 H(+) + succinate(2-) + NADPH <-> 4-oxobutanoate + H2O + NADP(+)  (intracellular)
   Genes: Bcep1808_3590 or Bcep1808_4941 or Bcep1808_4963 or Bcep1808_5591 or Bcep1808_6431 or MetaCyc_GJNA_3671_MONOMER or MetaCyc_GJNA_5024_MONOMER or MetaCyc_GJNA_5542_MONOMER or MetaCyc_GJNA_5679_MONOMER or MetaCyc_GJNA_6520_MONOMER

5. (R)-3-Hydroxybutanoyl-CoA:NADP+ oxidoreductase, EC 1.1.1.36
   H(+) + acetoacetyl-CoA(4-) + NADPH <-> (R)-3-hydroxybutanoyl-CoA(4-) + NADP(+)  (intracellular)
   Genes: Bcep1808_1716 or Bcep1808_2876 or Bcep1808_6164 or Bcep1808_6330

6. (3R)-3-Hydroxybutanoyl-CoA hydro-lyase, EC 1.1.1.36, 4.2.1.55
   H2O + crotonoyl-CoA(4-) <-> (R)-3-hydroxybutanoyl-CoA(4-)  (intracellular)
   Genes: Bcep1808_4573

7. R04254, EC 2.3.1.-
   CoA + poly(3-hydroxybutyrate) <-> (R)-3-hydroxybutanoyl-CoA(4-)  (intracellular)
   Genes: Bcep1808_1718 or Bcep1808_6329

8. R03545, EC 1.1.1.-
   H(+) + butanal + NADPH <-> butan-1-ol + NADP(+)  (intracellular)

9. R03544, EC 1.1.1.-
   H(+) + NADH(2-) + butanal <-> butan-1-ol + NAD(+)  (intracellular)

10. (R)-3-Hydroxybutanoate:NAD+ oxidoreductase, EC 1.1.1.30
   (R)-3-hydroxybutanoate + NAD(+) <-> H(+) + NADH(2-) + acetoacetate  (intracellular)
   Genes: Bcep1808_2297 or Bcep1808_3778 or MetaCyc_GJNA_2359_MONOMER or MetaCyc_GJNA_3859_MONOMER

11. (S)-3-hydroxy-3-methylglutaryl-CoA acetoacetate-lyase (acetyl-CoA-forming), EC 4.1.3.4
   acetoacetate + acetyl-CoA(4-) <-> (3S)-3-hydroxy-3-methylglutaryl-CoA(5-)  (intracellular)
   Genes: Bcep1808_3048 or MetaCyc_GJNA_3121_MONOMER

12. succinyl-CoA:acetoacetate CoA-transferase, EC 2.8.3.5
   acetoacetate + succinyl-CoA(5-) <-> acetoacetyl-CoA(4-) + succinate(2-)  (intracellular)
   Genes: Bcep1808_1430 or Bcep1808_1431

13. Acetyl-CoA:acetyl-CoA C-acetyltransferase, EC 2.3.1.16, 2.3.1.9
   CoA + acetoacetyl-CoA(4-) <-> 2 acetyl-CoA(4-)  (intracellular)
   Genes: Bcep1808_0519 or Bcep1808_1717 or Bcep1808_1836 or Bcep1808_2877 or Bcep1808_3594 or Bcep1808_4015 or Bcep1808_5507 or Bcep1808_5644

14. Acetyl-CoA:formate C-acetyltransferase, EC 1.97.1.4, 2.3.1.54
   CoA + pyruvate <-> acetyl-CoA(4-) + formate  (intracellular)
   Genes: Bcep1808_1476 or Bcep1808_1764 or Bcep1808_1765 or Bcep1808_1766 or Bcep1808_2215 or Bcep1808_2216 or Bcep1808_2217 or Bcep1808_5423 or Bcep1808_5424 or Bcep1808_5425

15. pyruvate:ferredoxin 2-oxidoreductase (CoA-acetylating), EC 1.2.7.-, 1.2.7.1
   H(+) + CO(2) + reduced ferredoxin + acetyl-CoA(4-) <-> CoA + oxidized ferredoxin + pyruvate  (intracellular)
   Genes: Bcep1808_1476 or Bcep1808_1764 or Bcep1808_1765 or Bcep1808_1766 or Bcep1808_2215 or Bcep1808_2216 or Bcep1808_2217 or Bcep1808_5423 or Bcep1808_5424 or Bcep1808_5425

16. pyruvate:pyruvate acetaldehydetransferase (decarboxylating), EC 2.2.1.6, 4.1.3.18
   H(+) + 2 pyruvate <-> CO(2) + 2-acetyllactate  (intracellular)
   Genes: Bcep1808_0144 or Bcep1808_2348 or Bcep1808_2349 or Bcep1808_4169 or MetaCyc_GJNA_4250_MONOMER or MetaCyc_GJNA_147_MONOMER or MetaCyc_GJNA_2416_MONOMER or MetaCyc_GJNA_2417_MONOMER

17. (R)-Malate:NAD+ oxidoreductase (decarboxylating), EC 1.1.1.83
   (R)-malate(2-) + NAD(+) <-> NADH(2-) + CO(2) + pyruvate  (intracellular)
   Genes: Bcep1808_3784

18. Succinate-semialdehyde:NAD+ oxidoreductase, EC 1.2.1.16, 1.2.1.24
   2 H(+) + NADH(2-) + succinate(2-) <-> 4-oxobutanoate + H2O + NAD(+)  (intracellular)
   Genes: Bcep1808_3590 or Bcep1808_4941 or Bcep1808_4963 or Bcep1808_5591 or Bcep1808_6431

19. butanal:NAD+ oxidoreductase (CoA-acylating), EC 1.2.1.10, 1.2.1.57
   H(+) + NADH(2-) + butanoyl-CoA <-> butanal + CoA + NAD(+)  (intracellular)
   Genes: Bcep1808_5385 or Bcep1808_7604

20. Butanoyl-CoA:(acceptor) 2,3-oxidoreductase, EC 1.3.1.44, 1.3.8.1, 1.3.99.2
   H(+) + NADH(2-) + crotonoyl-CoA(4-) <-> butanoyl-CoA + NAD(+)  (intracellular)
   Genes: Bcep1808_3880 or Bcep1808_4782 or Bcep1808_5764

21. Butanoyl-CoA:oxygen 2-oxidoreductase, EC 1.3.3.6, 1.3.8.1, 1.3.8.7, 1.3.99.-, 1.3.99.2, 1.3.99.3
   H(+) + crotonoyl-CoA(4-) + FADH2 <-> H(+) + butanoyl-CoA + FAD  (intracellular)
   Genes: Bcep1808_3880 or Bcep1808_4782 or Bcep1808_5764

22. Butanoyl-CoA:acetate CoA-transferase, EC 2.8.3.8
   acetyl-CoA(4-) + butyrate <-> butanoyl-CoA + acetate  (intracellular)
   Genes: MetaCyc_GJNA_1470_MONOMER or MetaCyc_GJNA_3823_MONOMER

23. 4-aminobutanoate:2-oxoglutarate aminotransferase, EC 2.6.1.19
   4-oxobutanoate + L-glutamate <-> 4-aminobutanoate + 2-oxoglutarate  (intracellular)
   Genes: Bcep1808_3589 or MetaCyc_GJNA_3670_MONOMER

24. 4-aminobutyrate transaminase (pyruvate dependent), EC 2.6.1.-, 2.6.1.96
   4-oxobutanoate + L-alanine zwitterion <-> 4-aminobutanoate + pyruvate  (intracellular)
   Genes: Bcep1808_3589

25. Succinate:ubiquinone oxidoreductase, EC 1.3.5.1
   succinate(2-) + Ubiquinone <-> Ubiquinol + fumarate(2-)  (intracellular)
   Genes: Bcep1808_4410 or Bcep1808_4411 or Bcep1808_4412 or Bcep1808_4413 or Bcep1808_5821

26. (R)-3-((R)-3-Hydroxybutanoyloxy)-butanoate hydroxybutanoylhydrolase, EC 3.1.1.22
   H2O + (R)-3-[(R)-3-hydroxybutanoyloxy]butanoate <-> H(+) + 2 (R)-3-hydroxybutanoate  (intracellular)
   Genes: Bcep1808_0779

27. R05118, EC 3.1.1.75
   (R)-3-[(R)-3-hydroxybutanoyloxy]butanoate + Poly[(R)-3-hydroxybutanoate]x <-> H2O + poly(3-hydroxybutyrate)  (intracellular)
   Genes: Bcep1808_2413

Genes: Bcep1808_1838, Bcep1808_2826, Bcep1808_2976, Bcep1808_3392, Bcep1808_5069, Bcep1808_5645, Bcep1808_0521, Bcep1808_3006, Bcep1808_4573, MetaCyc_GJNA_3407_MONOMER, MetaCyc_GJNA_5150_MONOMER, MetaCyc_GJNA_5501_MONOMER, Bcep1808_3880, Bcep1808_4782, Bcep1808_5764, Bcep1808_0519, Bcep1808_1717, Bcep1808_1836, Bcep1808_2877, Bcep1808_3594, Bcep1808_4015, Bcep1808_5507, Bcep1808_5644, Bcep1808_3048, MetaCyc_GJNA_3121_MONOMER, Bcep1808_2297, Bcep1808_3778, MetaCyc_GJNA_2359_MONOMER, MetaCyc_GJNA_3859_MONOMER, Bcep1808_1430, Bcep1808_1431, Bcep1808_3590, Bcep1808_4941, Bcep1808_4963, Bcep1808_5591, Bcep1808_6431, MetaCyc_GJNA_3671_MONOMER, MetaCyc_GJNA_5024_MONOMER, MetaCyc_GJNA_5542_MONOMER, MetaCyc_GJNA_5679_MONOMER, MetaCyc_GJNA_6520_MONOMER, Bcep1808_3589, MetaCyc_GJNA_3670_MONOMER, Bcep1808_0144, Bcep1808_2348, Bcep1808_2349, Bcep1808_4169, MetaCyc_GJNA_4250_MONOMER, MetaCyc_GJNA_147_MONOMER, MetaCyc_GJNA_2416_MONOMER, MetaCyc_GJNA_2417_MONOMER, Bcep1808_1716, Bcep1808_2876, Bcep1808_6164, Bcep1808_6330, Bcep1808_0779, Bcep1808_1718, Bcep1808_6329, Bcep1808_2413, Bcep1808_5385, Bcep1808_7604, Bcep1808_3784, Bcep1808_1476, Bcep1808_1764, Bcep1808_1765, Bcep1808_1766, Bcep1808_2215, Bcep1808_2216, Bcep1808_2217, Bcep1808_5423, Bcep1808_5424, Bcep1808_5425, Bcep1808_4410, Bcep1808_4411, Bcep1808_4412, Bcep1808_4413, Bcep1808_5821, MetaCyc_GJNA_1470_MONOMER, MetaCyc_GJNA_3823_MONOMER

Subsystem: Butanoate metabolism